Photosynthesis > photophosphorylation > chlororespiration > NADH dehydrogenase-like (NDH) complex > subcomplex B
Chara braunii, MapMan bin assignment (PLAZA 5.0)

Identifier: 1.1.8.1.3
Parent bin: Photosynthesis > photophosphorylation > chlororespiration > NADH dehydrogenase-like (NDH) complex
Child terms with annotated genes: Photosynthesis > photophosphorylation > chlororespiration > NADH dehydrogenase-like (NDH) complex > subcomplex B > component PnsB1/NDF1 (1); Photosynthesis > photophosphorylation > chlororespiration > NADH dehydrogenase-like (NDH) complex > subcomplex B > component PnsB4/NDF6 (1)

Photosynthesis > photophosphorylation > chlororespiration > NADH dehydrogenase-like (NDH) complex > subcomplex B > component PnsB1/NDF1 (1):
CBR_g34729

Photosynthesis > photophosphorylation > chlororespiration > NADH dehydrogenase-like (NDH) complex > subcomplex B > component PnsB4/NDF6 (1):
CBR_g30507
